L-isoleucine biosynthesis in Neisseria meningitidis MC58

Class: Amino-acid biosynthesis. Proteins placed by automatic annotation (unreviewed entries).

Sub-pathway: 2-oxobutanoate from L-threonine
Step 1 of 1: threonine ammonia-lyase (EC 4.3.1.19). Genes: ilvA (NMB0878, Q9JZW1)
  L-threonine = 2-oxobutanoate + NH4(+) [RHEA:22108]

Sub-pathway: L-isoleucine from 2-oxobutanoate
Step 1 of 4: acetolactate synthase (EC 2.2.1.6). Genes: ilvH (NMB1576, Q7DDA0), ilvI (NMB1577, Q9JYI0)
  2 pyruvate + H(+) = (2S)-2-acetolactate + CO2 [RHEA:25249]
Step 4 of 4: branched-chain-amino-acid transaminase (EC 2.6.1.42). Genes: NMB0337 (Q9K150)
  L-isoleucine + 2-oxoglutarate = (S)-3-methyl-2-oxopentanoate + L-glutamate [RHEA:24801]
  L-valine + 2-oxoglutarate = 3-methyl-2-oxobutanoate + L-glutamate [RHEA:24813]
  L-leucine + 2-oxoglutarate = 4-methyl-2-oxopentanoate + L-glutamate [RHEA:18321]
